Glycerophospholipid metabolism - Clostridium saccharobutylicum
KEGG pathway csb00564
Organism: Clostridium saccharobutylicum (Prokaryotes > Bacteria > Clostridia > Clostridium)
Genes are placed on KEGG's reference pathway by orthology. The organism may not use every step.
Class: Metabolism > Lipid metabolism

Phosphatidylethanolamine (PE) biosynthesis, PA => PS => PE (module M00093, complete in this genome)
Step 1: Phosphatidate => CDP-diacylglycerol. CTP + Phosphatidate <=> Diphosphate + CDP-diacylglycerol (R01799, EC 2.7.7.41). Catalysed by phosphatidate cytidylyltransferase: cdsA (CLSA_c14150).
Step 2: CDP-diacylglycerol => Phosphatidylserine. CDP-diacylglycerol + L-Serine <=> CMP + Phosphatidylserine (R01800, EC 2.7.8.8). Catalysed by CDP-diacylglycerol---serine O-phosphatidyltransferase: CLSA_c40610.
Step 3: Phosphatidylserine => Phosphatidylethanolamine. Phosphatidylserine <=> Phosphatidylethanolamine + CO2 (R02055, EC 4.1.1.65). Catalysed by phosphatidylserine decarboxylase: psd1 (CLSA_c00320), psd2 (CLSA_c25280).

Further reactions
- 1,2-Diacyl-sn-glycerol => Phosphatidate. ATP + 1,2-Diacyl-sn-glycerol <=> ADP + Phosphatidate (R02240, EC 2.7.1.107). Catalysed by diacylglycerol kinase (ATP): CLSA_c10990.
- Phosphatidylcholine => Choline phosphate + 1,2-Diacyl-sn-glycerol. Phosphatidylcholine + H2O <=> 1,2-Diacyl-sn-glycerol + Choline phosphate (R01312, EC 3.1.4.3). Catalysed by phospholipase C: CLSA_c24270.
- sn-Glycero-3-phosphocholine => sn-Glycerol 3-phosphate + Choline. sn-Glycero-3-phosphocholine + H2O <=> Choline + sn-Glycerol 3-phosphate (R01030, EC 3.1.4.46). Catalysed by glycerophosphoryl diester phosphodiesterase: CLSA_c41840.
- sn-Glycerol 3-phosphate <=> Glycerone phosphate. sn-Glycerol 3-phosphate + NAD+ <=> Glycerone phosphate + NADH + H+ (R00842, EC 1.1.1.94). Catalysed by glycerol-3-phosphate dehydrogenase (NAD(P)+): gpsA1 (CLSA_c13560), gpsA2 (CLSA_c18100).
- 1-Acyl-sn-glycerol 3-phosphate => Phosphatidate. Phosphatidate + CoA <=> 1-Acyl-sn-glycerol 3-phosphate + Acyl-CoA (R02241, EC 2.3.1.51). Catalysed by 1-acyl-sn-glycerol-3-phosphate acyltransferase: CLSA_c26230, plsD (CLSA_c40530), plsC (CLSA_c44650).
- Glycerone phosphate => sn-Glycerol 1-phosphate. sn-Glycerol 1-phosphate + NAD+ <=> Glycerone phosphate + NADH + H+ (R05679, EC 1.1.1.261). Catalysed by glycerol-1-phosphate dehydrogenase [NAD(P)+]: egsA1 (CLSA_c14810), egsA2 (CLSA_c18080).
- Glycerone phosphate => sn-Glycerol 1-phosphate. sn-Glycerol 1-phosphate + NADP+ <=> Glycerone phosphate + NADPH + H+ (R05680, EC 1.1.1.261). Catalysed by glycerol-1-phosphate dehydrogenase [NAD(P)+]: egsA1, egsA2.
- sn-Glycerol 3-phosphate <=> Glycerone phosphate. sn-Glycerol 3-phosphate + NADP+ <=> Glycerone phosphate + NADPH + H+ (R00844, EC 1.1.1.94). Catalysed by glycerol-3-phosphate dehydrogenase (NAD(P)+): gpsA1, gpsA2.
- sn-Glycerol 3-phosphate <=> Glycerone phosphate. sn-Glycerol 3-phosphate + FAD <=> Glycerone phosphate + FADH2 (R00848, EC 1.1.5.3). Catalysed by glycerol-3-phosphate dehydrogenase: CLSA_c28300.
- sn-Glycerol 3-phosphate => 1-Acyl-sn-glycerol 3-phosphate. Acyl phosphate + sn-Glycerol 3-phosphate <=> 1-Acyl-sn-glycerol 3-phosphate + Orthophosphate (R12241, EC 2.3.1.275). Catalysed by acyl phosphate:glycerol-3-phosphate acyltransferase: plsY (CLSA_c21310).
- Phosphatidylethanolamine => Ethanolamine phosphate + 1,2-Diacyl-sn-glycerol. Phosphatidylethanolamine + H2O <=> 1,2-Diacyl-sn-glycerol + Ethanolamine phosphate (R02052, EC 3.1.4.3). Catalysed by phospholipase C: CLSA_c24270.
- Ethanolamine <=> Acetaldehyde. Ethanolamine <=> Acetaldehyde + Ammonia (R00749, EC 4.3.1.7). Catalysed by ethanolamine ammonia-lyase large subunit: eutB (CLSA_c38240); ethanolamine ammonia-lyase small subunit: eutC (CLSA_c38230); ethanolamine utilization protein EutA: eutA (CLSA_c38260).
- sn-Glycero-3-phosphoethanolamine => Ethanolamine + sn-Glycerol 3-phosphate. sn-Glycero-3-phosphoethanolamine + H2O <=> Ethanolamine + sn-Glycerol 3-phosphate (R01470, EC 3.1.4.46). Catalysed by glycerophosphoryl diester phosphodiesterase: CLSA_c41840.
- CDP-diacylglycerol => Phosphatidylglycerophosphate. CDP-diacylglycerol + sn-Glycerol 3-phosphate <=> CMP + Phosphatidylglycerophosphate (R01801, EC 2.7.8.5). Catalysed by CDP-diacylglycerol---glycerol-3-phosphate 3-phosphatidyltransferase: pgsA (CLSA_c14540).
- Phosphatidylglycerol => 1,2-Diacyl-sn-glycerol + 1,2-Diacyl-sn-glycerol. Phosphatidylglycerol + H2O <=> 1,2-Diacyl-sn-glycerol + sn-Glycerol 3-phosphate (R02027, EC 3.1.4.3). Catalysed by phospholipase C: CLSA_c24270.
- CDP-diacylglycerol + Phosphatidylglycerol => Cardiolipin. Phosphatidylglycerol + CDP-diacylglycerol <=> Cardiolipin + CMP (R02030, EC 2.7.8.41). Catalysed by cardiolipin synthase (CMP-forming): CLSA_c38210.
- Phosphatidylglycerol => Cardiolipin. 2 Phosphatidylglycerol <=> Cardiolipin + Glycerol (R07390, EC 2.7.8.-). Catalysed by cardiolipin synthase A/B: cls1 (CLSA_c06760), cls2 (CLSA_c38330).

Other genes on the map
- pldB1 (CLSA_c16270): lysophospholipase L2 [K01048; EC 3.1.1.5]
- pldB2 (CLSA_c38610): lysophospholipase L2 [K01048; EC 3.1.1.5]

Compounds on the reference map, across all species
Acyl-CoA; L-Serine; Acetaldehyde; sn-Glycerol 3-phosphate; Glycerone phosphate; Choline; Phosphatidylcholine; Ethanolamine; CDP-diacylglycerol; CDP-choline; Phosphatidylglycerol; Ethanolamine phosphate; Phosphatidylethanolamine; Phosphatidate; CDP-glycerol; CDP-ethanolamine; Choline phosphate; sn-Glycerol 1-phosphate; 1,2-Diacyl-sn-glycerol; sn-Glycero-3-phosphocholine; 1-Acyl-sn-glycerol 3-phosphate; 1-Phosphatidyl-D-myo-inositol; N-Methylethanolamine phosphate; sn-Glycero-3-phosphoethanolamine; Phosphatidyl-N-methylethanolamine; Acetylcholine; Phosphatidylserine; Acylglycerone phosphate; 1-Acylglycerophosphoinositol; L-Serine-phosphoethanolamine; Phosphatidylglycerophosphate; 2-Acyl-sn-glycerol 3-phosphate; 1-Acyl-sn-glycero-3-phosphocholine; 2-Acyl-sn-glycero-3-phosphocholine; Phosphatidyl-N-dimethylethanolamine; 1-Acyl-sn-glycero-3-phosphoethanolamine; 3-(O-Geranylgeranyl)-sn-glycerol 1-phosphate; 2,3-Bis-(O-geranylgeranyl)-sn-glycerol 1-phosphate; 2-Acyl-sn-glycero-3-phosphoethanolamine; 2-Acyl-sn-glycero-3-phosphoserine; Aminoacyl-phosphatidylglycerol; Cardiolipin; Triethanolamine; Diethanolamine; Phosphodimethylethanolamine; CDP-2,3-bis-(O-geranylgeranyl)-sn-glycerol; 1-Acyl-sn-glycero-3-phosphoserine; 1-Acyl-sn-glycero-3-phosphoglycerol; Monolysocardiolipin; Diacylglycerylhomoserine; Diacylglyceryl-N,N,N-trimethylhomoserine; 2,3-Bis-(O-geranylgeranyl)-sn-glycero-1-phospho-L-serine; 2,3-Bis-(O-phytanyl)-sn-glycerol 1-phosphate; Heptaprenylglyceryl phosphate; Heptaprenylglycerol; Diacetylheptaprenylglycerol

Modules complete in this genome
- Phosphatidylethanolamine (PE) biosynthesis, PA => PS => PE (M00093)

Related pathways
- Glycolysis / Gluconeogenesis; Glycine, serine and threonine metabolism; Glycerolipid metabolism; Inositol phosphate metabolism; Pyruvate metabolism
